Organism: Lotus japonicus
Source: PlantRegMap
Method: promoter motif matches that lie in conserved elements or pass the FunTFBS conservation filter

Targets with a functional binding site (FunTFBS) (5):
Lj0g3v0157049, Lj0g3v0305869, Lj0g3v0363259, Lj2g3v3372970, Lj4g3v2215580

Targets with a motif in a conserved element (110):
Lj0g3v0290929, Lj0g3v0357049, Lj0g3v0291079, Lj1g3v2096210, Lj4g3v2310330, Lj1g3v4579440, Lj3g3v2577170, Lj1g3v2809200, Lj0g3v0309379, Lj1g3v4753110, Lj0g3v0364229, Lj0g3v0277399, Lj0g3v0160189, Lj0g3v0364249, Lj4g3v0462410, Lj1g3v4446680, Lj0g3v0308689, Lj1g3v4129300, Lj1g3v4316360, Lj0g3v0305589, Lj5g3v0855840, Lj0g3v0339819, Lj0g3v0292289, Lj0g3v0364309, Lj1g3v2392230,
Lj0g3v0105559, Lj0g3v0346039, Lj1g3v1112780, Lj6g3v2171830, Lj1g3v4835140, Lj0g3v0354459, Lj0g3v0292299, Lj0g3v0074079, Lj0g3v0297819, Lj4g3v1585900, Lj0g3v0364299, Lj0g3v0351469, Lj4g3v0451060, Lj0g3v0352919, Lj5g3v0616180, Lj0g3v0270569, Lj0g3v0297329, Lj1g3v3329640, Lj0g3v0330739, Lj0g3v0326379, Lj2g3v1988800, Lj5g3v0998700, Lj0g3v0362749, Lj1g3v4765040, Lj1g3v4765050,
Lj1g3v4753130, Lj0g3v0352929, Lj5g3v0855860, Lj4g3v2775590, Lj3g3v0719780, Lj1g3v4446670, Lj1g3v4764990, Lj0g3v0270539, Lj6g3v0607160, Lj0g3v0289349, Lj0g3v0322239, Lj0g3v0294379, Lj6g3v1929390, Lj0g3v0303589, Lj0g3v0329049, Lj1g3v0117730, Lj5g3v0998710, Lj0g3v0273679, Lj0g3v0294059, Lj0g3v0361579, Lj0g3v0212579, Lj3g3v3006420, Lj6g3v0607170, Lj1g3v4764980, Lj0g3v0319919,
Lj3g3v0614800, Lj2g3v0740620, Lj0g3v0343959, Lj0g3v0347429, Lj0g3v0314959, Lj0g3v0300419, Lj2g3v3339370, Lj4g3v0473620, Lj3g3v3082350, Lj0g3v0306799, Lj0g3v0299199, Lj0g3v0103599, Lj1g3v3330460, Lj3g3v1476910, Lj4g3v2120570, Lj1g3v4290130, Lj4g3v2819910, Lj0g3v0270549, Lj3g3v2477660, Lj6g3v0647470, Lj0g3v0339539, Lj0g3v0309199, Lj0g3v0192109, Lj0g3v0318819, Lj5g3v0998720,
Lj1g3v1930230, Lj0g3v0292159, Lj0g3v0345139, Lj1g3v4446660, Lj0g3v0317139, Lj3g3v3241050, Ljmitog3v0000350, Lj0g3v0318809, Lj1g3v5032350, Lj0g3v0339899

Regulon: Lj4g3v1721910 targets
